Protein modification > ADP-ribosylation
Vaccinium macrocarpon, MapMan bin assignment (PLAZA 5.0)

Identifier: 18.5
Parent bin: Protein modification
Child terms with annotated genes: Protein modification > ADP-ribosylation > protein ADP-ribosyltransferase (PARP) (2); Protein modification > ADP-ribosylation > poly(ADP-ribose) glycohydrolase (PARG) (1)

Protein modification > ADP-ribosylation > protein ADP-ribosyltransferase (PARP) (2):
- vmacro02445
- vmacro14854

Protein modification > ADP-ribosylation > poly(ADP-ribose) glycohydrolase (PARG) (1):
vmacro17029
